ADAMTS1
Organism: Canis lupus familiaris

Receptors in cell-cell communication lists:
LRP1: listed by ConnectomeDB2025; inferred from the human pair; PMID 36028175